A KEGG organism pathway
Organism: Flavobacterium plurextorum (Prokaryotes > Bacteria > Bacteroidota > Flavobacterium)
Genes are placed on KEGG's reference pathway by orthology. The organism may not use every step.

## Interactions and regulation (reference wiring, genes placed by orthology)
Key: -> activation, -| inhibition, => induced expression, =| repressed expression, --- binding, -+- dissociation, ..> indirect effect, -/- lost interaction, ... state change.
NLG42_13030 [iscS] -> NLG42_13575 [TST]
NLG42_22290 [moaD] --- NLG42_07710 [moeB]/NLG42_22285 [moeZR]
NLG42_22290 [moaD] -> NLG42_22280 [MOCS2B]
NLG42_13030 [iscS] -> NLG42_07710 [moeB]/NLG42_22285 [moeZR]

## Genes
NLG42_13030: cysteine desulfurase [K04487; EC 2.8.1.7]
NLG42_13575: sulfurtransferase [K01011; EC 2.8.1.1, 2.8.1.2]
mnmA (NLG42_12480): tRNA 2-thiouridine(34) synthase MnmA [K00566; EC 2.8.1.13]
NLG42_22280: molybdenum cofactor biosynthesis protein MoaE [K03635; EC 2.8.1.12]
moaA (NLG42_22270): GTP 3',8-cyclase MoaA [K03639; EC 4.1.99.22]
NLG42_22290: MoaD/ThiS family protein [K03636]
NLG42_07710: HesA/MoeB/ThiF family protein [K21029; EC 2.7.7.80]
NLG42_22285: HesA/MoeB/ThiF family protein [K21147; EC 2.7.7.80, 2.7.7.-, 2.8.1.11, 2.8.1.-]
thiS (NLG42_07750): sulfur carrier protein ThiS [K03154]

The pathway described above: Sulfur relay system - Flavobacterium plurextorum
KEGG pathway fplu04122
Class: Genetic Information Processing > Folding, sorting and degradation
